L-lysine biosynthesis via DAP pathway in Jeotgalicoccus halotolerans

Class: Amino-acid biosynthesis. Proteins placed by automatic annotation (unreviewed entries).

Sub-pathway: (S)-tetrahydrodipicolinate from L-aspartate
Step 1 of 4: aspartate kinase (EC 2.7.2.4). Genes: DFR63_0818 (A0A3E0B1H4)
  L-aspartate + ATP = 4-phospho-L-aspartate + ADP [RHEA:23776]
Step 2 of 4: aspartate-semialdehyde dehydrogenase (EC 1.2.1.11). Genes: asd (DFR63_0595, A0A3E0B0U1)
  L-aspartate 4-semialdehyde + phosphate + NADP(+) = 4-phospho-L-aspartate + NADPH + H(+) [RHEA:24284]
Step 3 of 4: 4-hydroxy-tetrahydrodipicolinate synthase (EC 4.3.3.7). Genes: dapA (DFR63_0596, A0A3E0B0Q2)
  L-aspartate 4-semialdehyde + pyruvate = (2S,4S)-4-hydroxy-2,3,4,5-tetrahydrodipicolinate + H2O + H(+) [RHEA:34171]
Step 4 of 4: 4-hydroxy-tetrahydrodipicolinate reductase (EC 1.17.1.8). Genes: dapB (DFR63_0597, A0A3E0B0R3)
  (S)-2,3,4,5-tetrahydrodipicolinate + NADP(+) + H2O = (2S,4S)-4-hydroxy-2,3,4,5-tetrahydrodipicolinate + NADPH + H(+) [RHEA:35331]
  (S)-2,3,4,5-tetrahydrodipicolinate + NAD(+) + H2O = (2S,4S)-4-hydroxy-2,3,4,5-tetrahydrodipicolinate + NADH + H(+) [RHEA:35323]

Sub-pathway: L-lysine from DL-2,6-diaminopimelate
Step 1 of 1: diaminopimelate decarboxylase (EC 4.1.1.20). Genes: lysA (DFR63_0601, A0A3E0B0S6)
  meso-2,6-diaminopimelate + H(+) = L-lysine + CO2 [RHEA:15101]

Sub-pathway: LL-2,6-diaminopimelate from (S)-tetrahydrodipicolinate (acetylase route)
Step 1 of 3: tetrahydrodipicolinate N-acetyltransferase (EC 2.3.1.89). Genes: dapH (DFR63_0598, A0A3E0B0U4)
  (S)-2,3,4,5-tetrahydrodipicolinate + acetyl-CoA + H2O = L-2-acetamido-6-oxoheptanedioate + CoA [RHEA:13085]
